Organism: Mus musculus (translated from human by orthology)
Evidence: text mining, prediction, high-throughput screens or automatic expansion of pathway diagrams; not curated as such by hand

Text-mined or predicted regulation:
Transcription factors without a cited paper, each regulates transcription of [this gene product]: Atf3, E2f6, Ep300, Fosl1, Hey1, Max, Nfya, Nfyb, Tbp, Usf1 [ENCODE-distal]; Cebpa, Ctcf, Egr1, Esr1, Hnf4a, Sox2, Tfap2c [PAZAR, DoRothEA confidence D]; Fos [ENCODE-distal, PAZAR, DoRothEA confidence D]; Thap1 [ReMap, DoRothEA confidence D]; Znf263 [PAZAR, ReMap, DoRothEA confidence B]

Target: Ftcd
Identifier: Q91XD4
Protein name: Formimidoyltransferase-cyclodeaminase